Cell division > DNA replication > elongation > DNA-tracking platform > PCNA sliding clamp loader complex
Cucumis sativus, MapMan bin assignment (MapMan store resource 536)

Identifier: 13.1.3.4.2
Parent bin: Cell division > DNA replication > elongation > DNA-tracking platform
Child terms with annotated genes: Cell division > DNA replication > elongation > DNA-tracking platform > PCNA sliding clamp loader complex > component RFC1 (1); Cell division > DNA replication > elongation > DNA-tracking platform > PCNA sliding clamp loader complex > component RFC2 (1); Cell division > DNA replication > elongation > DNA-tracking platform > PCNA sliding clamp loader complex > component RFC3 (1); Cell division > DNA replication > elongation > DNA-tracking platform > PCNA sliding clamp loader complex > component RFC4 (1); Cell division > DNA replication > elongation > DNA-tracking platform > PCNA sliding clamp loader complex > component RFC5 (1)

Cell division > DNA replication > elongation > DNA-tracking platform > PCNA sliding clamp loader complex > component RFC1 (1):
- csav3_6g038660

Cell division > DNA replication > elongation > DNA-tracking platform > PCNA sliding clamp loader complex > component RFC2 (1):
csav3_3g003530

Cell division > DNA replication > elongation > DNA-tracking platform > PCNA sliding clamp loader complex > component RFC3 (1):
- csav3_4g031600

Cell division > DNA replication > elongation > DNA-tracking platform > PCNA sliding clamp loader complex > component RFC4 (1):
csav3_4g028050

Cell division > DNA replication > elongation > DNA-tracking platform > PCNA sliding clamp loader complex > component RFC5 (1):
csav3_6g034260
